Detoxification

Organism: Zea mays
Source: Plant Reactome R-ZMA-9613003

Inferred computationally, by protein orthology, from the curated rice pathway; names of forms and residue numbers follow that pathway's proteins.

Part of: Metabolism and regulation
Child pathways:
- Reactive oxygen species (ROS) homeostasis

Participating genes (sub-pathways included) (22): LOC100037794, LOC100136885, LOC100193398, LOC100193589, LOC100274012, LOC100381459, LOC100384855, LOC100502415, LOC103626390, LOC103639134, LOC103639279, LOC103656053, PER1, POD1, SODA.4, SODCC.1, SODCC.2, Zm00001d018619, Zm00001d020786, Zm00001d030685, rbohC, sodB
Oryza sativa Japonica Group genes: CPK13, CPK5, RBOHE, RBOHF